UDP-alpha-D-glucuronate biosynthesis in Lachnoanaerobaculum saburreum

Class: Nucleotide-sugar biosynthesis. Proteins placed by automatic annotation (unreviewed entries).

Sub-pathway: UDP-alpha-D-glucuronate from UDP-alpha-D-glucose
Step 1 of 1: UDP-glucose 6-dehydrogenase (EC 1.1.1.22). Genes: HMPREF1866_00812 (A0A133ZX68)
  UDP-alpha-D-glucose + 2 NAD(+) + H2O = UDP-alpha-D-glucuronate + 2 NADH + 3 H(+) [RHEA:23596]
